One subsystem of EMBL GEMs Tsukamurella tyrosinosolvens DSM 44234, a genome-scale metabolic model of Tsukamurella tyrosinosolvens DSM 44234: 18 reactions and 1 gene.
The model file names no subsystems; reactions are grouped by the subsystem or pathway that their identifiers have in BiGG, VMH, KEGG or MetaCyc, so a group may be only a fragment of its pathway.

reaction | equation | compartment | EC | gene rule | PMID
3,4DHBZt2 | 3,4-Dihydroxybenzoate [extracellular space] ⇌ 3,4-Dihydroxybenzoate [periplasm] | several | - | - | -
4-Hydroxybenzoate transport (extracellular) | 4-Hydroxybenzoate [extracellular space] ⇌ 4-Hydroxybenzoate [periplasm] | several | - | - | -
Adenosine transport via diffusion (extracellular to periplasm) | Adenosine [extracellular space] ⇌ Adenosine [periplasm] | several | - | - | -
Arsenate transporter (extracellular to periplasm) | Arsenate [extracellular space] ⇌ Arsenate [periplasm] | several | - | - | -
Benzoate transport via diffusion (extracellular to periplasm) | Benzoate [extracellular space] ⇌ Benzoate [periplasm] | several | - | - | -
CHOLS LPAREN ex RPAREN | Choline sulfate [extracellular space] ⇌ Choline sulfate [periplasm] | several | - | - | -
Deoxyadenosine transport via diffusion (extracellular to periplasm) | Deoxyadenosine [extracellular space] ⇌ Deoxyadenosine [periplasm] | several | - | - | -
Deoxycytidine transport via diffusion (extracellular to periplasm) | Deoxycytidine [extracellular space] ⇌ Deoxycytidine [periplasm] | several | - | - | -
Fatty acid (dodecanoate) transport via facilitated irreversible diffusion (extracellular to periplasm) | Dodecanoate (n-C12:0) [extracellular space] → Dodecanoate (n-C12:0) [periplasm] | several | - | - | -
Hexadecenoate transport via facilitated irreversible diffusion (extracellular to periplasm) | Hexadecenoate (n-C16:1) [extracellular space] → Hexadecenoate (n-C16:1) [periplasm] | several | - | - | -
4-hydroxyphenylacetate transport via diffusion (extracellular to periplasm) | 4-Hydroxyphenylacetate [extracellular space] ⇌ 4-Hydroxyphenylacetate [periplasm] | several | - | WP_082791434.1 | -
Octadecanoate transport via facilitated irreversible diffusion (extracellular to periplasm) | Octadecanoate (n-C18:0) [extracellular space] → Octadecanoate (n-C18:0) [periplasm] | several | - | - | -
Octadecenoate (n-C18:1) transport via facilitated irreversible diffusion (extracellular to periplasm) | Octadecenoate (n-C18:1) [extracellular space] → Octadecenoate (n-C18:1) [periplasm] | several | - | - | -
Salmochelin S4 Fe III transport via ton system extracellular | H+ [periplasm] + Salmochelin-S4-Fe-III [extracellular space] → H+ [cytosol] + Salmochelin-S4-Fe-III [periplasm] | several | - | - | -
Toluene  outer membrane porin transport | Toluene [extracellular space] ⇌ Toluene [periplasm] | several | - | - | -
Tetradecanoate transport via facilitated irreversible diffusion (extracellular to periplasm) | Tetradecanoate (n-C14:0) [extracellular space] → Tetradecanoate (n-C14:0) [periplasm] | several | - | - | -
Tetradecenoate transport via facilitated irreversible diffusion (extracellular to periplasm) | Tetradecenoate (n-C14:1) [extracellular space] → Tetradecenoate (n-C14:1) [periplasm] | several | - | - | -
Uridine transport via diffusion (extracellular to periplasm) | Uridine [extracellular space] ⇌ Uridine [periplasm] | several | - | - | -

Subsystem: Transport, Outer Membrane